# beta-Lactam resistance - Borrelia puertoricensis
KEGG pathway bpur01501
Organism: Borrelia puertoricensis (Prokaryotes > Bacteria > Spirochaetota > Borrelia)
Derived from the reference map by orthology, which does not show that the pathway is active here.
Class: Human Diseases > Drug resistance: antimicrobial

Interactions and regulation (reference wiring, genes placed by orthology):
Key: -> activation, -| inhibition, => induced expression, =| repressed expression, --- binding, -+- dissociation, ..> indirect effect, -/- lost interaction, ... state change.
beta-Lactam antibiotics -| bpuSUM_000738 [mrcA]; mrdA; bpuSUM_000136 [ftsI]; the complex of bpuSUM_000139 [acrB] + bpuSUM_000140 [acrA] + bpuSUM_000141 [tolC]
beta-Lactam antibiotics -> bpuSUM_000326 [oppA] group (bpuSUM_000326 [oppA], bpuSUM_000327 [oppA], bpuSUM_000328 [oppB], bpuSUM_000329 [oppC], bpuSUM_000330 [oppD], bpuSUM_000331 [oppF]) (indirect effect)
bpuSUM_000326 [oppA] group -> bpuSUM_000625 [nagZ]/bpuSUM_001566 [nagZ]/bpuSUM_001815 [nagZ] (indirect effect)

Genes:
bpuSUM_000625: glycoside hydrolase family 3 protein [K01207; EC 3.2.1.52]
bpuSUM_001566: glycoside hydrolase family 3 protein [K01207; EC 3.2.1.52]
bpuSUM_001815: glycoside hydrolase family 3 protein [K01207; EC 3.2.1.52]
bpuSUM_000326: peptide ABC transporter substrate-binding protein [K15580]
bpuSUM_000327: peptide ABC transporter substrate-binding protein [K15580]
bpuSUM_000328: ABC transporter permease [K15581]
bpuSUM_000329: ABC transporter permease [K15582]
bpuSUM_000330: ABC transporter ATP-binding protein [K15583]
bpuSUM_000331: ATP-binding cassette domain-containing protein [K10823]
bpuSUM_000140: efflux RND transporter periplasmic adaptor subunit [K03585]
bpuSUM_000139: efflux RND transporter permease subunit [K18138]
bpuSUM_000141: TolC family protein [K12340]
bpuSUM_000738: PBP1A family penicillin-binding protein [K05366; EC 2.4.99.28, 3.4.16.4]
mrdA (bpuSUM_000724): penicillin-binding protein 2 [K05515; EC 3.4.16.4]
bpuSUM_000136: transpeptidase family protein [K03587; EC 3.4.16.4]
